MapMan bin: Vesicle trafficking > target membrane tethering > COG (Conserved-Oligomeric Golgi) complex > COG3 component
Species: Galdieria sulphuraria
Database: MapMan bin assignment (Mercator4 X4, Ensembl Plants 39)
Identifier: 22.7.2.3
Parent bin: Vesicle trafficking > target membrane tethering > COG (Conserved-Oligomeric Golgi) complex

Genes assigned to this bin (1):
- Gasu_13090 (sec34-like family protein)
